EMBL GEMs Lactobacillus manihotivorans DSM 13343 JCM 12514: Murein Recycling
Organism: Lactobacillus manihotivorans DSM 13343 JCM 12514
3 reactions.
The model file names no subsystems; reactions are grouped by the subsystem or pathway that their identifiers have in BiGG, VMH, KEGG or MetaCyc, so a group may be only a fragment of its pathway.

1. Murein D,D-endopeptidase (murein4px4p) (periplasm)
   H2O + Two disacharide linked murein units, tetrapeptide corsslinked tetrapeptide (A2pm->D-ala) (middle of chain) => Two linked disacharide tetrapeptide murein units (uncrosslinked, middle of chain)  (periplasm)

2. Murein lytic transglycosylase (murein4p4p) (periplasm)
   Two linked disacharide tetrapeptide murein units (uncrosslinked, middle of chain) => 2 N-Acetyl-D-glucosamine(anhydrous)N-Acetylmuramyl-tetrapeptide  (periplasm)

3. N-Acetyl-D-glucosamine(anhydrous)N-Acetylmuramyl-tetrapeptide amidase (periplasm)
   N-Acetyl-D-glucosamine(anhydrous)N-Acetylmuramyl-tetrapeptide + H2O => L-alanine-D-glutamate-meso-2,6-diaminoheptanedioate-D-alanine + N-Acetyl-D-glucosamine(anhydrous)N-Acetylmuramic acid  (periplasm)